MapMan bin: Lipid metabolism > glycerolipid biosynthesis > phosphatidylethanolamine
Species: Miscanthus sinensis
Database: MapMan bin assignment (PLAZA 5.0)
Identifier: 5.2.4
Parent bin: Lipid metabolism > glycerolipid biosynthesis
Child terms with annotated genes: Lipid metabolism > glycerolipid biosynthesis > phosphatidylethanolamine > CDP-ethanolamine pathway (15); Lipid metabolism > glycerolipid biosynthesis > phosphatidylethanolamine > extramitochondrial phosphatidylserine decarboxylation pathway (2); Lipid metabolism > glycerolipid biosynthesis > phosphatidylethanolamine > mitochondrial phosphatidylserine decarboxylation pathway (13); Lipid metabolism > glycerolipid biosynthesis > phosphatidylethanolamine > lyso-phosphatidylethanolamine acyltransferase (LPEAT) (7)

Lipid metabolism > glycerolipid biosynthesis > phosphatidylethanolamine > CDP-ethanolamine pathway (15):
Misin03G179400, Misin19G050000, Misin19G082400, Misin10G011600, Misin07G140400, Misin15G090000, Misin19G121500, Misin13G054900, Misin08G157800, Misin07G373700, Misin18G085100, Misin04G198800, Misin07G017600, Misin08G014600, Misin09G001000

Lipid metabolism > glycerolipid biosynthesis > phosphatidylethanolamine > extramitochondrial phosphatidylserine decarboxylation pathway (2):
- Misin05G386600
- Misin06G393900

Lipid metabolism > glycerolipid biosynthesis > phosphatidylethanolamine > mitochondrial phosphatidylserine decarboxylation pathway (13):
Misin01G013600, Misin01G346400, Misin02G352000, Misin02G515900, Misin03G148600, Misin03G188300, Misin06G031900, Misin07G469200, Misin08G264300, Misin11G228300, Misin12G242100, Misin16G010800, MisinT068600

Lipid metabolism > glycerolipid biosynthesis > phosphatidylethanolamine > lyso-phosphatidylethanolamine acyltransferase (LPEAT) (7):
- Misin01G432300
- Misin05G139200
- Misin06G126100
- Misin16G111400
- Misin17G099600
- Misin18G263800
- Misin19G225600
